Carbohydrate-active enzymes of one genome, by CAZy family (locus or protein name [GenBank protein]).
Glycoside Hydrolases (GH) in 36 proteins; GlycosylTransferases (GT) in 47 proteins; Polysaccharide Lyases (PL) in 3 proteins; Carbohydrate Esterases (CE) in 4 proteins; Auxiliary Activitys (AA) in 1 proteins; Carbohydrate-Binding Modules (CBM) in 13 proteins

GH3 (2): NCTC10783_02491 (BglX) [VEE46622.1]; NCTC10783_00912 (NagZ) [VEE45078.1]
GH13 (4): NCTC10783_02109 (MalL) (fragment) [VEE46248.1]; NCTC10783_02147 (Glge2) [VEE46286.1]; NCTC10783_02136 (TreY) [VEE46275.1]; NCTC10783_02146 (TreS) [VEE46285.1]
GH17+GT2 (1): NCTC10783_03061 (BcsA) [VEE47183.1]
GH18+CBM12 (1): NCTC10783_01930 (ChiD) [VEE46069.1]
GH19 (2): NCTC10783_01306 [VEE45453.1]; NCTC10783_05930 [VEE49978.1]
GH23 (3): NCTC10783_00131 (Mltf_1) [VEE44263.1]; NCTC10783_01063 (Mltf_2) [VEE45222.1]; NCTC10783_00897 (SlT) [VEE45063.1]
GH23+CBM50+CBM50+CBM50 (1): NCTC10783_02394 (MltD) [VEE46532.1]
GH37 (1): NCTC10783_01816 (TreA) [VEE45955.1]
GH39 (1): NCTC10783_01994 [VEE46133.1]
GH50 (1): NCTC10783_03188 [VEE47309.1]
GH73 (1): NCTC10783_03148 (FlgJ) [VEE47269.1]
GH77 (1): NCTC10783_02135 (MalQ) [VEE46274.1]
GH94 (1): NCTC10783_03384 [VEE47499.1]
GH102 (1): NCTC10783_03002 (MltA) [VEE47124.1]
GH103 (4): NCTC10783_03990 (Mltb1) [VEE48084.1]; NCTC10783_03053 (Mltb_1) [VEE47175.1]; NCTC10783_06320 (Mltb_2) [VEE50355.1]; NCTC10783_06309 (Sltb1) [VEE50344.1]
GH104 (1): NCTC10783_01632 [VEE45772.1]
GH186 (1): NCTC10783_04731 (MdoG) [VEE48799.1]
GHnc (5): NCTC10783_03354 [VEE47469.1]; NCTC10783_02001 [VEE46140.1]; NCTC10783_01170 [VEE45323.1]; NCTC10783_00956 (YceG) [VEE45121.1]; NCTC10783_06310 [VEE50345.1]
GT1 (1): NCTC10783_00408 (OleD) [VEE44594.1]
GT2 (10): NCTC10783_00354 (ArnC) [VEE44540.1]; NCTC10783_03095 [VEE47216.1]; NCTC10783_00747 [VEE44924.1]; NCTC10783_04730 (MdoH) [VEE48798.1]; NCTC10783_00366 (Alg8) [VEE44552.1]; NCTC10783_04650 (Pgac_2) [VEE48719.1]; NCTC10783_04462 (YfdH) [VEE48533.1]; NCTC10783_01998 [VEE46137.1]; NCTC10783_03772 (Pgac_1) [VEE47878.1]; NCTC10783_03223 (IcaA) [VEE47343.1]
GT2+GT2 (1): NCTC10783_03137 (KfoC) [VEE47258.1]
GT4 (15): NCTC10783_00753 (fragment) [VEE44930.1]; NCTC10783_01993 [VEE46132.1]; NCTC10783_04655 (PimB) [VEE48724.1]; NCTC10783_05149 [VEE49206.1]; NCTC10783_03542 (Mgta_2) [VEE47651.1]; NCTC10783_04662 (RfaG) [VEE48731.1]; NCTC10783_05141 (PimA) [VEE49198.1]; NCTC10783_05148 [VEE49205.1]; NCTC10783_00856 (PelF) [VEE45025.1]; NCTC10783_05140 [VEE49197.1]; NCTC10783_03846 (PimC) [VEE47946.1]; NCTC10783_01992 [VEE46131.1]; NCTC10783_00683 (Mgta_1) [VEE44861.1]; NCTC10783_01995 (PslF) [VEE46134.1]; NCTC10783_05142 [VEE49199.1]
GT5 (1): NCTC10783_02133 (GlgA) [VEE46272.1]
GT9 (3): NCTC10783_04663 (RfaC) [VEE48732.1]; NCTC10783_03637 [VEE47744.1]; NCTC10783_04664 (RfaF) [VEE48733.1]
GT19 (1): NCTC10783_00255 (LpxB) [VEE44442.1]
GT28 (1): NCTC10783_03956 (MurG) [VEE48052.1]
GT30 (1): NCTC10783_04638 (WaaA) [VEE48707.1]
GT35 (1): NCTC10783_02155 (MalP) [VEE46294.1]
GT51 (3): NCTC10783_05675 (MtgA) [VEE49726.1]; NCTC10783_04698 (MrcA) [VEE48766.1]; NCTC10783_04335 (MrcB) [VEE48416.1]
GT83 (1): NCTC10783_00351 (Arnt_1) [VEE44537.1]
GT84+GH189 (1): NCTC10783_03385 [VEE47500.1]
GT104 (1): NCTC10783_01078 [VEE45235.1]
GT119 (2): NCTC10783_03957 (FtsW) [VEE48053.1]; NCTC10783_06308 (MrdB) [VEE50343.1]
GT121 (1): NCTC10783_04649 [VEE48718.1]
GT126 (1): NCTC10783_00746 (fragment) [VEE44923.1]
GTnc (1): NCTC10783_00748 [VEE44925.1]
PL5 (1): NCTC10783_00360 (AlgL) [VEE44546.1]
PL7 (2): NCTC10783_03057 (Alya_2) [VEE47179.1]; NCTC10783_02429 (Alya_1) [VEE46562.1]
CE4 (1): NCTC10783_02797 [VEE46922.1]
CE9 (1): NCTC10783_00137 (NagA) [VEE44276.1]
CE11 (1): NCTC10783_03950 (LpxC) [VEE48046.1]
CE21 (1): NCTC10783_00851 (PelA) [VEE45020.1]
AA10+CBM73 (1): NCTC10783_03532 (GbpA) [VEE47641.1]
CBM48+GH13 (3): NCTC10783_02138 (GlgX) [VEE46277.1]; NCTC10783_02134 (Glgb_1) [VEE46273.1]; NCTC10783_02145 (Glgb_2) [VEE46284.1]
CBM50 (5): NCTC10783_04571 (Nlpd_2) [VEE48642.1]; NCTC10783_05297 [VEE49352.1]; NCTC10783_00275 (Nlpd_1) [VEE44462.1]; NCTC10783_04857 (YgaU) [VEE48922.1]; NCTC10783_04596 (AmiB) [VEE48665.1]
CBMnc+CBM22 (1): NCTC10783_01327 (XynA) [VEE45474.1]

Together, these records describe Pseudomonas fluorescens NCTC10783.